Pathway: Methane metabolism - Podospora anserina
KEGG pathway pan00680
Organism: Podospora anserina (Eukaryotes > Fungi > Ascomycetes > Sordariomycetes)
The steps and any description are KEGG's general ones. This genome's genes are matched to them by orthology.
Class: Metabolism > Energy metabolism

[Serine biosynthesis, glycerate-3P => serine (module M00020, complete in this genome)]
1) 3-Phospho-D-glycerate => 3-Phosphonooxypyruvate. 3-Phospho-D-glycerate + NAD+ <=> 3-Phosphonooxypyruvate + NADH + H+ (R01513, EC 1.1.1.95). Catalysed by D-3-phosphoglycerate dehydrogenase / 2-oxoglutarate reductase: PODANSg2909, PODANSg8350.
2) 3-Phosphonooxypyruvate => O-Phospho-L-serine. O-Phospho-L-serine + 2-Oxoglutarate <=> 3-Phosphonooxypyruvate + L-Glutamate (R04173, EC 2.6.1.52). Catalysed by phosphoserine aminotransferase: PODANSg8362.
3) O-Phospho-L-serine => L-Serine. O-Phospho-L-serine + H2O <=> L-Serine + Orthophosphate (R00582, EC 3.1.3.3). Catalysed by phosphoserine phosphatase: PODANSg4469.

[Formaldehyde assimilation, xylulose monophosphate pathway (module M00344, partly present)]
1) Formaldehyde => Glycerone. Reaction R01440. No gene is listed for this step.
2) Glycerone => Glycerone phosphate. ATP + Glycerone <=> ADP + Glycerone phosphate (R01011, EC 2.7.1.29). Catalysed by triose/dihydroxyacetone kinase / FAD-AMP lyase (cyclizing): PODANSg7445, PODANSg9015.
3) Glycerone phosphate <=> D-Fructose 1,6-bisphosphate. D-Fructose 1,6-bisphosphate <=> Glycerone phosphate + D-Glyceraldehyde 3-phosphate (R01068, EC 4.1.2.13). Catalysed by fructose-bisphosphate aldolase, class II: PODANSg126, PODANSg7446.
4) D-Fructose 1,6-bisphosphate => D-Fructose 6-phosphate. D-Fructose 1,6-bisphosphate + H2O <=> D-Fructose 6-phosphate + Orthophosphate (R00762, EC 3.1.3.11). Catalysed by fructose-1,6-bisphosphatase I: PODANSg2916.

[Further reactions]
Glycine => L-Serine. 5,10-Methylenetetrahydrofolate + Glycine + H2O <=> Tetrahydrofolate + L-Serine (R00945, EC 2.1.2.1). Catalysed by glycine hydroxymethyltransferase: PODANSg1739, PODANSg674.
L-Serine => Hydroxypyruvate. L-Serine + Glyoxylate <=> Hydroxypyruvate + Glycine (R00588, EC 2.6.1.45). Catalysed by alanine-glyoxylate transaminase / serine-glyoxylate transaminase / serine-pyruvate transaminase: PODANSg6663.
2-Phospho-D-glycerate <=> Phosphoenolpyruvate. 2-Phospho-D-glycerate <=> Phosphoenolpyruvate + H2O (R00658, EC 4.2.1.11). Catalysed by enolase 1/2/3: PODANSg5750.
Acetate <=> Acetyl phosphate. ATP + Acetate <=> ADP + Acetyl phosphate (R00315, EC 2.7.2.1). Catalysed by acetate kinase: PODANSg2105.
Acetate <=> Acetyl-CoA. ATP + Acetate + CoA <=> AMP + Diphosphate + Acetyl-CoA (R00235, EC 6.2.1.1). Catalysed by acetyl-CoA synthetase: PODANSg6577.
D-Fructose 6-phosphate => D-Fructose 1,6-bisphosphate. ATP + D-Fructose 6-phosphate <=> ADP + D-Fructose 1,6-bisphosphate (R00756, EC 2.7.1.11). Catalysed by 6-phosphofructokinase 1: PODANSg3960.
L-Serine => 5,10-Methylenetetrahydromethanopterin. L-Serine + 5,6,7,8-Tetrahydromethanopterin <=> 5,10-Methylenetetrahydromethanopterin + Glycine + H2O (R09099, EC 2.1.2.1). Catalysed by glycine hydroxymethyltransferase: PODANSg1739, PODANSg674.
2-Phospho-D-glycerate <=> 3-Phospho-D-glycerate (R01518, EC 5.4.2.12). Catalysed by 2,3-bisphosphoglycerate-independent phosphoglycerate mutase: PODANSg1755.
Formate => CO2. Formate + NAD+ <=> H+ + CO2 + NADH (R00519, EC 1.17.1.9). Catalysed by formate dehydrogenase: PODANSg9023.
Pyruvate => Phosphoenolpyruvate. ATP + Pyruvate + H2O <=> AMP + Phosphoenolpyruvate + Orthophosphate (R00199, EC 2.7.9.2). Catalysed by pyruvate, water dikinase: PODANSg867.
Formaldehyde <=> S-(Hydroxymethyl)glutathione. Glutathione + Formaldehyde <=> S-(Hydroxymethyl)glutathione (R06982, EC 4.4.1.22). Catalysed by S-(hydroxymethyl)glutathione synthase: PODANSg505.
S-(Hydroxymethyl)glutathione => S-Formylglutathione. S-(Hydroxymethyl)glutathione + NAD+ <=> S-Formylglutathione + NADH + H+ (R06983, EC 1.1.1.284). Catalysed by S-(hydroxymethyl)glutathione dehydrogenase / alcohol dehydrogenase: PODANSg8007.
S-Formylglutathione => Formate. S-Formylglutathione + H2O <=> Formate + Glutathione (R00527, EC 3.1.2.12). Catalysed by S-formylglutathione hydrolase: PODANSg5488.
Methanol => Formaldehyde. Methanol + Oxygen <=> Formaldehyde + Hydrogen peroxide (R00608, EC 1.1.3.13). Catalysed by alcohol oxidase: PODANSg3545, PODANSg873.

[Modules complete in this genome]
Serine biosynthesis, glycerate-3P => serine (M00020)
